One subsystem of AGORA2 Oligella urethralis DSM 7531, a genome-scale metabolic model of Oligella urethralis DSM 7531, version 2.01: 10 reactions and 4 genes.
Reactions are grouped by the subsystem they have in other AGORA2 strains.

1. Cobinamide adenyltransferase, EC 2.5.1.17
   ATP + Cobinamide + H+ <=> Adenosyl cobinamide + triphosphate(5-)  (cytoplasm)

2. Adenosyl cobinamide kinase, EC 2.7.1.156
   Adenosyl cobinamide + ATP => Adenosyl cobinamide phosphate + ADP + H+  (cytoplasm)

3. Adenosyl cobinamide phosphate guanyltransferase, EC 2.7.1.156
   Adenosyl cobinamide phosphate + GTP + H+ => Adenosine-GDP-cobinamide + Diphosphate  (cytoplasm)

4. Adenosylcobalamin 5-phosphate synthase, EC 3.1.3.73
   Adenosine-GDP-cobinamide + N1-(alpha-D-ribosyl)-5,6-dimethylbenzimidazole => Adenosylcobalamin + GMP + H+  (cytoplasm)

5. cobaltochelatase, EC 6.6.1.2
   ATP + Co2+ + H2O + Hydrogenobyrinate a,c diamide => ADP + Cob(II)yrinate a,c diamide + 3 H+ + phosphate  (cytoplasm)
   Genes: A3GA_RS0108855 or A3GA_RS0108860

6. Oxygen Independent coproporphyrinogen-III oxidase, EC 1.3.99.22
   2 S-Adenosyl-L-methionine + Coproporphyrinogen III => 2 CO2 + 2 5-Deoxyadenosine + 2 L-methionine + Protoporphyrinogen IX  (cytoplasm)
   Genes: A3GA_RS0106880

7. alpha-ribazole 5-phosphate phosphatase, EC 3.1.3.-
   N1-(5-Phospho-alpha-D-ribosyl)-5,6-dimethylbenzimidazole + H2O => phosphate + N1-(alpha-D-ribosyl)-5,6-dimethylbenzimidazole  (cytoplasm)

8. sirohydrochlorin ferrochelatase, EC 2.1.1.107, 1.3.1.76, 4.99.1.4
   Fe2+ + sirohydrochlorin => 3 H+ + Siroheme  (cytoplasm)
   Genes: A3GA_RS0107080

9. S adenosyl L methionine uroporphyrinogen III C methyltransferase
   S-Adenosyl-L-methionine + Uroporphyrinogen III <=> S-Adenosyl-L-homocysteine + H+ + Precorrin 1  (cytoplasm)
   Genes: A3GA_RS0107080

10. S adenosyl L methionine precorrin 1 C methyltransferase
   S-Adenosyl-L-methionine + Precorrin 1 <=> S-Adenosyl-L-homocysteine + dihydrosirohydrochlorin  (cytoplasm)
   Genes: A3GA_RS0107080

Subsystem: Vitamin B12 metabolism